Pathway: ABC transporters - Alistipes senegalensis
KEGG pathway asen02010
Organism: Alistipes senegalensis (Prokaryotes > Bacteria > Bacteroidota > Alistipes)
Projected from a reference pathway through KEGG orthologs, so not all of it need apply to this organism.
Only part of this genome's gene assignments is listed here.
Class: Environmental Information Processing > Membrane transport

Interactions and regulation (reference wiring, genes placed by orthology):
- Key: -> activation, -| inhibition, => induced expression, =| repressed expression, --- binding, -+- dissociation, ..> indirect effect, -/- lost interaction, ... state change.
- Lipoprotein is linked to NQ519_13235 [lolD] (relation type not given)
- Lipopolysaccharide is linked to the complex of lptB + NQ519_07465 [lptG] (relation type not given)
- Zinc cation is linked to NQ519_15990 [znuB] (relation type not given)
- Cobalt ion is linked to the complex of cbiQ + NQ519_09125 [cbiO] (relation type not given)
- Nickel is linked to the complex of cbiQ + NQ519_09125 [cbiO] (relation type not given)

Genes:
- NQ519_09125: ATP-binding cassette domain-containing protein [K02006]
- cbiQ (NQ519_09130): cobalt/nickel transport system permease protein [K02008]
- lptB (NQ519_11195): lipopolysaccharide export system ATP-binding protein [K06861; EC 7.5.2.5]
- NQ519_13235: ABC transporter ATP-binding protein [K09810; EC 7.6.2.-]
- NQ519_15990: metal ABC transporter permease [K09816]
- NQ519_07465: LptF/LptG family permease [K11720]
